Pathway: Non-homologous end-joining - Cimex lectularius (bed bug)
KEGG pathway clec03450
Organism: Cimex lectularius (bed bug) (Eukaryotes > Animals > Insects > other Insecta)
Derived from the reference map by orthology, which does not show that the pathway is active here.
Class: Genetic Information Processing > Replication and repair

Nonhomologous end joining (NHEJ) eliminates DNA double-strand breaks (DSBs) by direct ligation. NHEJ involves binding of the KU heterodimer to double-stranded DNA ends, recruitment of DNA-PKcs (MRX complex in yeast), processing of ends, and recruitment of the DNA ligase IV (LIG4)-XRCC4 complex, which brings about ligation. A recent study shows that bacteria accomplish NHEJ using just two proteins (Ku and DNA ligase), whereas eukaryotes require many factors. NHEJ repairs DSBs at all stages of the cell cycle, bringing about the ligation of two DNA DSBs without the need for sequence homology, and so is error-prone.

## Genes
* 106664503: X-ray repair cross-complementing protein 5-like [K10884]
* 106665635: X-ray repair cross-complementing protein 5-like [K10885]
* Snm1 (106672318): protein artemis [K10887; EC 3.1.-.-]
* 106666628: DNA-dependent protein kinase catalytic subunit-like isoform X1 [K06642; EC 2.7.11.1]
* DNAlig4 (106664724): DNA ligase 4 isoform X1 [K10777; EC 6.5.1.1]
* 106664596: uncharacterized protein LOC106664596 [K10980]
* rad50 (106666363): DNA repair protein RAD50 [K10866; EC 3.6.-.-]
* mre11 (106661520): double-strand break repair protein MRE11 [K10865]
* Fen1 (106662149): flap endonuclease 1 isoform X1 [K04799; EC 3.1.-.-]
